Protein homeostasis > ubiquitin-proteasome system > ubiquitin-fold protein deconjugation > SUMO deconjugation
Panicum hallii, MapMan bin assignment (PLAZA 5.0)

Identifier: 19.2.3.2
Parent bin: Protein homeostasis > ubiquitin-proteasome system > ubiquitin-fold protein deconjugation
Child terms with annotated genes: Protein homeostasis > ubiquitin-proteasome system > ubiquitin-fold protein deconjugation > SUMO deconjugation > protease (ELS) (3); Protein homeostasis > ubiquitin-proteasome system > ubiquitin-fold protein deconjugation > SUMO deconjugation > protease (SPF) (1); Protein homeostasis > ubiquitin-proteasome system > ubiquitin-fold protein deconjugation > SUMO deconjugation > protease (OTS) (4); Protein homeostasis > ubiquitin-proteasome system > ubiquitin-fold protein deconjugation > SUMO deconjugation > protease (FUG) (1); Protein homeostasis > ubiquitin-proteasome system > ubiquitin-fold protein deconjugation > SUMO deconjugation > peptidase (DeSI) (2)

Protein homeostasis > ubiquitin-proteasome system > ubiquitin-fold protein deconjugation > SUMO deconjugation > protease (ELS) (3):
Pahal.2G482400, Pahal.5G355000, Pahal.9G470400

Protein homeostasis > ubiquitin-proteasome system > ubiquitin-fold protein deconjugation > SUMO deconjugation > protease (SPF) (1):
- Pahal.5G085600

Protein homeostasis > ubiquitin-proteasome system > ubiquitin-fold protein deconjugation > SUMO deconjugation > protease (OTS) (4):
- Pahal.3G035500
- Pahal.3G491300
- Pahal.4G247700
- Pahal.5G167100

Protein homeostasis > ubiquitin-proteasome system > ubiquitin-fold protein deconjugation > SUMO deconjugation > protease (FUG) (1):
Pahal.8G109400

Protein homeostasis > ubiquitin-proteasome system > ubiquitin-fold protein deconjugation > SUMO deconjugation > peptidase (DeSI) (2):
Pahal.1G443400, Pahal.9G222900
